# Viral life cycle - HIV-1 - Tetranychus urticae (two-spotted spider mite)
KEGG pathway tut03250
Organism: Tetranychus urticae (two-spotted spider mite) (Eukaryotes > Animals > other Arthropods > Chelicerates)
Derived from the reference map by orthology, which does not show that the pathway is active here.
Class: Genetic Information Processing > Information processing in viruses

## Interactions and regulation (reference wiring, genes placed by orthology)
Key: -> activation, -| inhibition, => induced expression, =| repressed expression, --- binding, -+- dissociation, ..> indirect effect, -/- lost interaction, ... state change.
Hrs --- TSG101
107369966 [TRPO3] --- 107361288 [CPSF6_7]
107361288 [CPSF6_7] --- 107369966 [TRPO3]
Ran --- emb
107363417 [CDK9]/107363418 [CDK9]/107363419 [CDK9] phosphorylates Nelf-A group (Nelf-A, NELF-B, TH1, Nelf-E) and spt4/Spt5

## Genes
BicD (107369436): protein bicaudal D-like [K18739]
107359109: peptidyl-prolyl cis-trans isomerase NIMA-interacting 1 [K09578; EC 5.2.1.8]
107367186: SWI/SNF-related matrix-associated actin-dependent regulator of chromatin subfamily B member 1 [K11648]
107367204: SWI/SNF-related matrix-associated actin-dependent regulator of chromatin subfamily B member 1-like isoform X1 [K11648]
107361288: cleavage and polyadenylation specificity factor subunit 7 [K14398]
107369966: transportin-3 [K15436]
107367670: mucin-5AC [K14296]
107361596: CREB-binding protein isoform X1 [K04498; EC 2.3.1.48]
107370140: histone acetyltransferase KAT2B [K06062; EC 2.3.1.48]
107363417: cyclin-dependent kinase 9 [K02211; EC 2.7.11.22, 2.7.11.23]
107363418: cyclin-dependent kinase 9 [K02211; EC 2.7.11.22, 2.7.11.23]
107363419: cyclin-dependent kinase 9 [K02211; EC 2.7.11.22, 2.7.11.23]
CycT (107363295): cyclin-T2 [K15188]
107361939: RNA polymerase II elongation factor Ell-like [K15183]
ear (107361701): protein AF-9 isoform X1 [K15187]
Nelf-A (107361973): negative elongation factor A [K15179]
NELF-B (107371273): negative elongation factor B [K15180]
TH1 (107362875): negative elongation factor C/D [K15181]
Nelf-E (107363930): negative elongation factor E [K15182]
spt4 (107371981): transcription elongation factor SPT4 [K15171]
Spt5 (107367009): transcription elongation factor SPT5-like [K15172]
emb (107365450): exportin-1 isoform X2 [K14290]
Ran (107368508): GTP-binding nuclear protein Ran [K07936]
107364419: furin isoform X1 [K01349; EC 3.4.21.75]
107367020: furin-like protease kpc-1 [K01349; EC 3.4.21.75]
Hrs (107363218): hepatocyte growth factor-regulated tyrosine kinase substrate isoform X1 [K12182]
TSG101 (107367328): tumor susceptibility gene 101 protein [K12183]
Vps20 (107368546): charged multivesicular body protein 6-B [K12195]
107361836: charged multivesicular body protein 4b [K12194]
107368958: charged multivesicular body protein 4c [K12194]
107363685: programmed cell death 6-interacting protein [K12200]
Vps4 (107372083): vacuolar protein sorting-associated protein 4B [K12196]
